Menaquinone biosynthesis in Pullulanibacillus camelliae

Class: Quinol/quinone metabolism. Proteins placed by automatic annotation (unreviewed entries).

Sub-pathway: menaquinol from 1,4-dihydroxy-2-naphthoate
Step 1 of 2: 1,4-dihydroxy-2-naphthoate polyprenyltransferase (EC 2.5.1.74). Genes: menA (GCM10011391_30900, A0A8J2YL04)
  an all-trans-polyprenyl diphosphate + 1,4-dihydroxy-2-naphthoate + H(+) = a 2-demethylmenaquinol + CO2 + diphosphate [RHEA:26478]
Step 2 of 2: demethylmenaquinone methyltransferase (EC 2.1.1.163). Genes: menG (GCM10011391_16930, A0A8J2VRF7)
  a 2-demethylmenaquinol + S-adenosyl-L-methionine = a menaquinol + S-adenosyl-L-homocysteine + H(+) [RHEA:42640]

Not placed at a step:
Member: o-succinylbenzoate synthase (EC 4.2.1.113). Genes: menC (GCM10011391_08290, A0A8J2VJD6)
  (1R,6R)-6-hydroxy-2-succinyl-cyclohexa-2,4-diene-1-carboxylate = 2-succinylbenzoate + H2O [RHEA:10196]
Member: o-succinylbenzoate--CoA ligase (EC 6.2.1.26). Genes: menE (GCM10011391_30950, A0A8J2YL30)
  2-succinylbenzoate + ATP + CoA = 2-succinylbenzoyl-CoA + AMP + diphosphate [RHEA:17009]
Member: 2-succinyl-5-enolpyruvyl-6-hydroxy-3-cyclohexene-1-carboxylic-acid synthase (EC 2.2.1.9). Genes: menD (GCM10011391_30920, A0A8J3DYJ6)
  isochorismate + 2-oxoglutarate + H(+) = 5-enolpyruvoyl-6-hydroxy-2-succinyl-cyclohex-3-ene-1-carboxylate + CO2 [RHEA:25593]
Member: 2-succinyl-6-hydroxy-2,4-cyclohexadiene-1-carboxylate synthase (EC 4.2.99.20). Genes: menH (GCM10011391_30930, A0A8J3E027)
  5-enolpyruvoyl-6-hydroxy-2-succinyl-cyclohex-3-ene-1-carboxylate = (1R,6R)-6-hydroxy-2-succinyl-cyclohexa-2,4-diene-1-carboxylate + pyruvate [RHEA:25597]
Member: 1,4-dihydroxy-2-naphthoyl-CoA synthase (EC 4.1.3.36). Genes: menB (GCM10011391_30940, A0A8J3DYJ0)
  2-succinylbenzoyl-CoA + H(+) = 1,4-dihydroxy-2-naphthoyl-CoA + H2O [RHEA:26562]
